Pathway: Pentose and glucuronate interconversions - Candidatus Nanopelagicus limnae
KEGG pathway abam00040
Organism: Candidatus Nanopelagicus limnae (Prokaryotes > Bacteria > Actinomycetota > Nanopelagicus)
Derived from the reference map by orthology, which does not show that the pathway is active here.
Class: Metabolism > Carbohydrate metabolism

Reactions:
- UDP-glucose <=> UDP-glucuronate. UDP-glucose + H2O + 2 NAD+ <=> UDP-glucuronate + 2 NADH + 2 H+ (R00286, EC 1.1.1.22). Catalysed by UDPglucose 6-dehydrogenase: B1s21122_01210.
- Xylitol <=> D-Xylulose. Xylitol + NAD+ <=> D-Xylulose + NADH + H+ (R01896, EC 1.1.1.14). Catalysed by L-iditol 2-dehydrogenase: B1s21122_01890.
- D-Xylulose <=> D-Xylulose 5-phosphate. ATP + D-Xylulose <=> ADP + D-Xylulose 5-phosphate (R01639, EC 2.7.1.17). Catalysed by xylulokinase: B1s21122_02295.
- D-Altronate => 2-Dehydro-3-deoxy-D-gluconate. D-Altronate <=> 2-Dehydro-3-deoxy-D-gluconate + H2O (R01540, EC 4.2.1.7). Catalysed by altronate dehydratase large subunit: B1s21122_02245, B1s21122_02250.
- L-Xylulose <=> L-Xylulose 1-phosphate. ATP + L-Xylulose <=> ADP + L-Xylulose 1-phosphate (R01902, EC 2.7.1.5). Catalysed by rhamnulokinase: B1s21122_02275, B1s21122_02335.
- L-Xylulose <=> L-Lyxose (R01906, EC 5.3.1.-). Catalysed by L-rhamnose isomerase / sugar isomerase: rhaI (B1s21122_02325).
- 2-Dehydro-3-deoxy-D-xylonate => 2,5-Dioxopentanoate. 2-Dehydro-3-deoxy-D-xylonate <=> 2,5-Dioxopentanoate + H2O (R09186, EC 4.2.1.141). Catalysed by 2-dehydro-3-deoxy-D-arabinonate dehydratase: B1s21122_01870.
- 2,5-Dioxopentanoate => 2-Oxoglutarate. 2,5-Dioxopentanoate + NADP+ + H2O <=> 2-Oxoglutarate + NADPH + H+ (R00264, EC 1.2.1.26). Catalysed by 2,5-dioxopentanoate dehydrogenase: B1s21122_04985.
- 2,5-Dioxopentanoate => 2-Oxoglutarate. 2,5-Dioxopentanoate + NAD+ + H2O <=> 2-Oxoglutarate + NADH + H+ (R11768, EC 1.2.1.-). Catalysed by alpha-ketoglutaric semialdehyde dehydrogenase: B1s21122_02850.
- D-Ribulose 5-phosphate <=> D-Xylulose 5-phosphate (R01529, EC 5.1.3.1). Catalysed by ribulose-phosphate 3-epimerase: rpe (B1s21122_03200).
- D-Ribulose <=> D-Ribulose 5-phosphate. ATP + D-Ribulose <=> ADP + D-Ribulose 5-phosphate (R01526, EC 2.7.1.47). Catalysed by D-ribulokinase: B1s21122_02260.
